Fatty acids biosynthesis in Abyssalbus ytuae MT3330

Genome GCF_022807975.1 (Bacteroidota); 14 of 15 orthologous groups present.

- AccA, Acetyl-CoA carboxylase alpha subunit (COG0825; EC 6.4.1.2): MQE35_RS03085 (WP_255844387.1, 317 aa)
- AccB, Biotin carboxyl carrier protein (COG0511): MQE35_RS08360 (WP_255845911.1, 162 aa)
- AccD, Acetyl-CoA carboxylase beta subunit (COG0777; EC 6.4.1.2): MQE35_RS13690 (WP_255846120.1, 285 aa)
- FabD, Malonyl CoA-acyl carrier protein transacylase (COG0331; EC 2.3.1.39): MQE35_RS06585 (WP_255845571.1, 294 aa)
- FabH, 3-oxoacyl-[acyl-carrier-protein] synthase III (COG0332; EC 2.3.1.41;EC 2.3.1.180): MQE35_RS08355 (WP_255845910.1, 332 aa), MQE35_RS11320 (WP_255841498.1, 353 aa), MQE35_RS14680 (WP_255842225.1, 335 aa)
- FabG, 3-oxoacyl-[acyl-carrier-protein] reductase (COG1028; EC 1.1.1.100): MQE35_RS00450 (WP_255843509.1, 698 aa), MQE35_RS00525 (WP_255843538.1, 260 aa), MQE35_RS00570 (WP_255843552.1, 275 aa), MQE35_RS01340 (WP_255843805.1, 250 aa), MQE35_RS01350 (WP_255843809.1, 246 aa), MQE35_RS03705 (WP_255844594.1, 271 aa), MQE35_RS06440 (WP_255845542.1, 198 aa), MQE35_RS07330 (WP_255845716.1, 258 aa), MQE35_RS13440 (WP_255841969.1, 272 aa), MQE35_RS13445 (WP_255841971.1, 271 aa), MQE35_RS13455 (WP_255841973.1, 283 aa), MQE35_RS14430 (WP_255842175.1, 293 aa), MQE35_RS15495 (WP_255842400.1, 253 aa), MQE35_RS17585 (WP_255843049.1, 248 aa), MQE35_RS17730 (WP_255843099.1, 250 aa)
- FabA, 3-hydroxymyristoyl/3-hydroxydecanoyl-[acyl carrier protein] dehydratase (COG0764; EC 4.2.1.59): MQE35_RS17615 (WP_255843060.1, 468 aa)
- FabI, Enoyl-[acyl-carrier-protein] reductase (COG0623; EC 1.3.1.9): MQE35_RS18305 (WP_255843313.1, 270 aa)
- FabB, 3-oxoacyl-[acyl-carrier-protein] synthase (COG0304; EC 2.3.1.41): MQE35_RS08110 (WP_255845866.1, 416 aa), MQE35_RS10790 (WP_255846106.1, 399 aa)
- PaaJ, Acetyl-CoA acetyltransferase (COG0183; EC 2.3.1.9): MQE35_RS00635 (WP_255843573.1, 396 aa), MQE35_RS01435 (WP_255843833.1, 393 aa)
- FadB, 3-hydroxyacyl-CoA dehydrogenase (COG1250; EC 1.1.1.35): MQE35_RS00630 (WP_255843571.1, 801 aa), MQE35_RS18185 (WP_255843266.1, 296 aa)
- CaiD, Enoyl-CoA hydratase/carnithine racemase (COG1024; EC 4.2.1.17;EC 4.2.1.149): MQE35_RS00630 (WP_255843571.1, 801 aa), MQE35_RS08205 (WP_255845883.1, 255 aa), MQE35_RS09430 (WP_255841103.1, 256 aa)
- CaiA, Acyl-CoA dehydrogenase (COG1960; EC 1.3.99.-): MQE35_RS00645 (WP_255843575.1, 604 aa), MQE35_RS06765 (WP_255845607.1, 761 aa), MQE35_RS10325 (WP_255846103.1, 392 aa), MQE35_RS13305 (WP_255841939.1, 380 aa), MQE35_RS14115 (WP_255846122.1, 379 aa)
- AcpP, Acyl carrier protein (COG0236): MQE35_RS08115 (WP_143953637.1, 77 aa)
Not found in this genome: AccC (COG0439)
